sjapgem S.japonica carotenoid curated: thiamine salvage IV (yeast)
Organism: Saccharina japonica
6 reactions and 5 genes.

1. thiamine pyrophosphokinase
   thiamine + ATP → thiamine diphosphate + H+ + AMP  (cytosol)
   Genes: SJ14636

2. thiaminase
   thiamine + H2O → H+ + 5-(2-hydroxyethyl)-4-methylthiazole + 4-amino-2-methyl-5-pyrimidinemethanol  (cytosol)
   Genes: SJ02191

3. hydroxymethylpyrimidine kinase
   4-amino-2-methyl-5-pyrimidinemethanol + ATP → H+ + ADP + 4-amino-2-methyl-5-(phosphooxymethyl)pyrimidine  (cytosol)
   Genes: SJ18183

4. phosphohydroxymethylpyrimidine kinase
   ATP + 4-amino-2-methyl-5-(phosphooxymethyl)pyrimidine → ADP + 4-amino-2-methyl-5-(diphosphomethyl)pyrimidine  (cytosol)
   Genes: SJ18183

5. thiamine phosphate synthase
   4-methyl-5-(2-phosphooxyethyl)thiazole + 4-amino-2-methyl-5-(diphosphomethyl)pyrimidine + H+ → thiamine phosphate + diphosphate  (cytosol)
   Genes: (SJ18183) or (SJ20500)

6. ATP:4-methyl-5-(2-hydroxyethyl)-thiazole 2-phosphotransferase
   5-(2-hydroxyethyl)-4-methylthiazole + ATP → H+ + ADP + 4-methyl-5-(2-phosphooxyethyl)thiazole  (cytosol)
   Genes: SJ00229